Tetrahydrofolate interconversion in Anaerotruncus massiliensis (ex Liu et al. 2021)

Class: One-carbon metabolism. Proteins placed by automatic annotation (unreviewed entries).

Member: glycine hydroxymethyltransferase (EC 2.1.2.1). Genes: glyA (D4A47_08545, A0A498CPY0)
  (6R)-5,10-methylene-5,6,7,8-tetrahydrofolate + glycine + H2O = (6S)-5,6,7,8-tetrahydrofolate + L-serine [RHEA:15481]
Member: formate--tetrahydrofolate ligase (EC 6.3.4.3). Genes: fhs (D4A47_13250, A0A498CS31)
  (6S)-5,6,7,8-tetrahydrofolate + formate + ATP = (6R)-10-formyltetrahydrofolate + ADP + phosphate [RHEA:20221]
Member: methenyltetrahydrofolate cyclohydrolase (EC 3.5.4.9); methylenetetrahydrofolate dehydrogenase (NADP(+)) (EC 1.5.1.5). Genes: folD (D4A47_01475, A0A498CQ76)
  (6R)-5,10-methenyltetrahydrofolate + H2O = (6R)-10-formyltetrahydrofolate + H(+) [RHEA:23700]
  (6R)-5,10-methylene-5,6,7,8-tetrahydrofolate + NADP(+) = (6R)-5,10-methenyltetrahydrofolate + NADPH [RHEA:22812]
Other members. Genes: D4A47_12270 (A0A498CXL7)
